Organism: Georgenia satyanarayanai. Proteins placed by automatic annotation (unreviewed entries).

Member: glycerol-3-phosphate dehydrogenase [NAD(P)(+)] (EC 1.1.1.94); glycerol-3-phosphate dehydrogenase (NAD(+)) (EC 1.1.1.8). Genes: gpsA (SAMN05216184_12010, A0A2Y9C0X4)
  sn-glycerol 3-phosphate + NAD(+) = dihydroxyacetone phosphate + NADH + H(+) [RHEA:11092]
  sn-glycerol 3-phosphate + NADP(+) = dihydroxyacetone phosphate + NADPH + H(+) [RHEA:11096]

Pathway: glycerophospholipid metabolism (membrane lipid metabolism) in Georgenia satyanarayanai.
